Organism: Avicennia marina
Source: MapMan bin assignment (PLAZA 5.0)

Genes assigned to this bin (1):
- MSTRG.2330

MapMan bin: Cell cycle organisation > DNA replication > maturation > ribonuclease H2 complex > subunit B
Identifier: 13.2.4.1.2
Parent bin: Cell cycle organisation > DNA replication > maturation > ribonuclease H2 complex
